EMBL GEMs Streptomyces sulphureus DSM 40104: Transport, extracellular
Organism: Streptomyces sulphureus DSM 40104
41 reactions and 35 genes.
The model file names no subsystems; reactions are grouped by the subsystem or pathway that their identifiers have in BiGG, VMH, KEGG or MetaCyc, so a group may be only a fragment of its pathway.

reaction | equation | compartment | EC | gene rule | PMID
4 aminobutyrate reversible transport in via proton symport | 4-Aminobutanoate [extracellular space] + H+ [extracellular space] <-> 4-Aminobutanoate [cytosol] + H+ [cytosol] | several | - | WP_019548260.1 | -
Acetoacetate transport via proton symport | Acetoacetate [extracellular space] + H+ [extracellular space] <-> Acetoacetate [cytosol] + H+ [cytosol] | several | - | WP_026328154.1 | -
Acetaldehyde reversible transport | Acetaldehyde [extracellular space] <-> Acetaldehyde [cytosol] | several | - | none (spontaneous) | -
N-acetylneuraminate proton symport | N-Acetylneuraminate [extracellular space] + H+ [extracellular space] -> N-Acetylneuraminate [cytosol] + H+ [cytosol] | several | - | WP_019547912.1 | -
2 oxoglutarate reversible transport via symport | 2-Oxoglutarate [extracellular space] + H+ [extracellular space] <-> 2-Oxoglutarate [cytosol] + H+ [cytosol] | several | - | WP_019547203.1 | -
L alanine reversible transport via proton symport | L-Alanine [extracellular space] + H+ [extracellular space] <-> L-Alanine [cytosol] + H+ [cytosol] | several | - | WP_019549058.1 | -
Alanine-Sodium symporter | L-Alanine [extracellular space] + Sodium [extracellular space] -> L-Alanine [cytosol] + Sodium [cytosol] | several | - | WP_019549059.1 | -
ARGtiDF | L-Arginine [extracellular space] <-> L-Arginine [cytosol] | several | - | WP_037956310.1 | -
Butyrate transport via proton symport, reversible | Butyrate (n-C4:0) [extracellular space] + H+ [extracellular space] <-> Butyrate (n-C4:0) [cytosol] + H+ [cytosol] | several | - | WP_026328154.1 | -
Benzoate transport (diffusion) | Benzoate [extracellular space] <-> Benzoate [cytosol] | several | - | none (spontaneous) | -
CO2 transporter via diffusion | CO2 [extracellular space] <-> CO2 [cytosol] | several | - | none (spontaneous) | -
CO transporter via diffusion | Carbon monoxide [cytosol] <-> Carbon monoxide [extracellular space] | several | - | - | -
Deoxyadenosine transport in via proton symport | Deoxyadenosine [extracellular space] + H+ [extracellular space] -> Deoxyadenosine [cytosol] + H+ [cytosol] | several | - | WP_019544714.1 | -
D lactate transport via proton symport | H+ [extracellular space] + D-Lactate [extracellular space] <-> H+ [cytosol] + D-Lactate [cytosol] | several | - | WP_019546829.1 | -
Deoxyribose transport via ABC system | ATP [cytosol] + H2O [cytosol] + Deoxyribose [extracellular space] -> ADP [cytosol] + H+ [cytosol] + Phosphate [cytosol] + Deoxyribose [cytosol] | several | - | WP_019548387.1 and WP_019548388.1 and WP_019548389.1 and WP_019548391.1 | -
Ethanolamine transport via diffusion  extracellular | Ethanolamine [extracellular space] <-> Ethanolamine [cytosol] | several | - | - | -
Glyceraldehyde facilitated diffusion | D-Glyceraldehyde [extracellular space] <-> D-Glyceraldehyde [cytosol] | several | - | WP_019546038.1 | -
Glycolate transport via proton symport, reversible | Glycolate [extracellular space] + H+ [extracellular space] <-> Glycolate [cytosol] + H+ [cytosol] | several | - | WP_019546829.1 | -
Glycerol transport via channel | Glycerol [cytosol] <-> Glycerol [extracellular space] | several | - | WP_019544167.1 or WP_019546038.1 | -
Glycine reversible transport via proton symport | Glycine [extracellular space] + H+ [extracellular space] <-> Glycine [cytosol] + H+ [cytosol] | several | - | WP_019549058.1 | -
Guanosine transport in via proton symport | Guanosine [extracellular space] + H+ [extracellular space] -> Guanosine [cytosol] + H+ [cytosol] | several | - | WP_019544714.1 | -
Guanine reversible transport via proton symport | Guanine [extracellular space] + H+ [extracellular space] -> Guanine [cytosol] + H+ [cytosol] | several | - | WP_026328839.1 | -
H2O transport via diffusion | H2O [extracellular space] <-> H2O [cytosol] | several | - | WP_019544200.1 (can also be spontaneous) | -
H2St | Hydrogen sulfide [extracellular space] <-> Hydrogen sulfide [cytosol] | several | - | none (spontaneous) | -
Hypoxanthine reversible transport via proton symport | H+ [extracellular space] + Hypoxanthine [extracellular space] -> H+ [cytosol] + Hypoxanthine [cytosol] | several | - | WP_026328839.1 | -
Potassium reversible transport  via proton symport | H+ [extracellular space] + Potassium [extracellular space] -> H+ [cytosol] + Potassium [cytosol] | several | - | WP_019547701.1 or WP_026328688.1 | -
Lactose transport via proton symport | H+ [extracellular space] + Lactose [extracellular space] <-> H+ [cytosol] + Lactose [cytosol] | several | - | - | -
L lactate reversible transport via proton symport | H+ [extracellular space] + L-Lactate [extracellular space] <-> H+ [cytosol] + L-Lactate [cytosol] | several | - | WP_019546829.1 or WP_078503742.1 | -
LYStiDF | L-Lysine [extracellular space] <-> L-Lysine [cytosol] | several | - | WP_037956310.1 | -
Sodium proton antiporter  HNA is 11 | Sodium [cytosol] + H+ [extracellular space] -> H+ [cytosol] + Sodium [extracellular space] | several | - | WP_019545703.1 or WP_019545706.1 or WP_019545707.1 or WP_019545708.1 or WP_019545770.1 or WP_019546370.1 or WP_019547803.1 or WP_019548375.1 or WP_019548684.1 | -
Ammonia reversible transport | Ammonium [extracellular space] <-> Ammonium [cytosol] | several | - | WP_026328763.1 (can also be spontaneous) | -
NO transport (diffusion) | Nitric oxide [extracellular space] <-> Nitric oxide [cytosol] | several | - | - | -
O2 transport  diffusion | O2 [extracellular space] <-> O2 [cytosol] | several | - | none (spontaneous) | -
Ornithine transport via diffusion | Ornithine [extracellular space] <-> Ornithine [cytosol] | several | - | WP_037956310.1 | -
Pantothenate reversible transport via proton symport | H+ [extracellular space] + (R)-Pantothenate [extracellular space] <-> H+ [cytosol] + (R)-Pantothenate [cytosol] | several | - | WP_026328239.1 | -
L proline reversible transport via proton symport | H+ [extracellular space] + L-Proline [extracellular space] <-> H+ [cytosol] + L-Proline [cytosol] | several | - | WP_019548136.1 or WP_019549058.1 or WP_019549073.1 | -
Pyruvate transport in via proton symport | H+ [extracellular space] + Pyruvate [extracellular space] <-> H+ [cytosol] + Pyruvate [cytosol] | several | - | WP_078503742.1 | -
Spermidine transport out via proton antiport | Spermidine [cytosol] + H+ [extracellular space] -> H+ [cytosol] + Spermidine [extracellular space] | several | - | WP_019544674.1 | -
Succinate transport via proton symport | H+ [extracellular space] + Succinate [extracellular space] <-> H+ [cytosol] + Succinate [cytosol] | several | - | WP_019544925.1 | -
Urea transport via facilitate diffusion | Urea [extracellular space] <-> Urea [cytosol] | several | - | WP_019546038.1 | -
Xanthosine transport in via proton symport | H+ [extracellular space] + Xanthosine [extracellular space] <-> H+ [cytosol] + Xanthosine [cytosol] | several | - | WP_019544714.1 | -

Genes: WP_019548260.1, WP_026328154.1, WP_019547912.1, WP_019547203.1, WP_019549058.1, WP_019549059.1, WP_037956310.1, WP_019544714.1, WP_019546829.1, WP_019548387.1, WP_019548388.1, WP_019548389.1, WP_019548391.1, WP_019546038.1, WP_019544167.1, WP_026328839.1, WP_019544200.1, WP_019547701.1, WP_026328688.1, WP_078503742.1, WP_019545703.1, WP_019545706.1, WP_019545707.1, WP_019545708.1, WP_019545770.1, WP_019546370.1, WP_019547803.1, WP_019548375.1, WP_019548684.1, WP_026328763.1, WP_026328239.1, WP_019548136.1, WP_019549073.1, WP_019544674.1, WP_019544925.1